Organism: Erigeron canadensis
Source: MapMan bin assignment (PLAZA 5.0)

Genes assigned to this bin (1):
- ECA234G3669

MapMan bin: Cell cycle organisation > mitosis and meiosis > meiotic recombination > meiotic double strand break initiation > meiotic topoisomerase-VI complex > component b/MTOP6b
Identifier: 13.3.5.2.1.2
Parent bin: Cell cycle organisation > mitosis and meiosis > meiotic recombination > meiotic double strand break initiation > meiotic topoisomerase-VI complex
